Organism: Asparagus officinalis
Source: MapMan bin assignment (PLAZA 5.0)

Genes assigned to this bin (2):
- evm.TU.AsparagusV1_03.2090.V1.1
- evm.TU.AsparagusV1_Unassigned.398.V1.1

MapMan bin: Coenzyme metabolism > iron-sulfur cluster assembly machinery > mitochondrial ISC system > assembly phase > assembly factor (ISD11)
Identifier: 7.11.2.1.4
Parent bin: Coenzyme metabolism > iron-sulfur cluster assembly machinery > mitochondrial ISC system > assembly phase
